Ribosome - Sorex fumeus (smoky shrew)
KEGG pathway sfum03010
Organism: Sorex fumeus (smoky shrew) (Eukaryotes > Animals > Mammals > Eulipotyphla)
Genes are placed on KEGG's reference pathway by orthology. The organism may not use every step.
Class: Genetic Information Processing > Translation

Genes
130018307: 18S ribosomal RNA [K01979]
130018310: 18S ribosomal RNA [K01979]
130018311: 18S ribosomal RNA [K01979]
130018838: 18S ribosomal RNA [K01979]
130018964: 18S ribosomal RNA [K01979]
130018980: 18S ribosomal RNA [K01979]
130018983: 18S ribosomal RNA [K01979]
130018984: 18S ribosomal RNA [K01979]
130019050: 18S ribosomal RNA [K01979]
130019058: 18S ribosomal RNA [K01979]
130019083: 18S ribosomal RNA [K01979]
130018944: large subunit 28S/25S ribosomal RNA [K01982]
130016524: 5.8S ribosomal RNA [K01986]
130018948: 5.8S ribosomal RNA [K01986]
130018994: 5.8S ribosomal RNA [K01986]
130019070: 5.8S ribosomal RNA [K01986]
130019073: 5.8S ribosomal RNA [K01986]
130019092: 5.8S ribosomal RNA [K01986]
130042702: 5.8S ribosomal RNA [K01986]
130046039: 5.8S ribosomal RNA [K01986]
MRPL1 (130020694): large subunit ribosomal protein L1 [K02863]
MRPL10 (130035627): large subunit ribosomal protein L10 [K02864]
RPL10A (130040363): large subunit ribosomal protein L10Ae [K02865]
RPL10 (130017933): large subunit ribosomal protein L10e [K02866]
130031913: large subunit ribosomal protein L10e [K02866]
RPL10L (130041589): large subunit ribosomal protein L10e [K02866]
MRPL11 (130039921): large subunit ribosomal protein L11 [K02867]
130019203: large subunit ribosomal protein L11e [K02868]
RPL11 (130031822): large subunit ribosomal protein L11e [K02868]
RPL12 (130018006): large subunit ribosomal protein L12e [K02870]
RPL13A (130043802): large subunit ribosomal protein L13Ae [K02872]
RPL13 (130043337): large subunit ribosomal protein L13e [K02873]
MRPL14 (130034503): large subunit ribosomal protein L14 [K02874]
RPL14 (130037607): large subunit ribosomal protein L14e [K02875]
MRPL15 (130019620): large subunit ribosomal protein L15 [K02876]
RPL15 (130037682): large subunit ribosomal protein L15e [K02877]
MRPL16 (130041136): large subunit ribosomal protein L16 [K02878]
MRPL17 (130025164): large subunit ribosomal protein L17 [K02879]
MRPL18 (130034493): large subunit ribosomal protein L18 [K02881]
RPL18A (130028961): large subunit ribosomal protein L18Ae [K02882]
RPL18 (130043527): large subunit ribosomal protein L18e [K02883]
130023615: large subunit ribosomal protein L19e [K02885]
RPL19 (130036071): large subunit ribosomal protein L19e [K02885]
MRPL2 (130034715): large subunit ribosomal protein L2 [K02886]
MRPL20 (130036585): large subunit ribosomal protein L20 [K02887]
MRPL21 (130039844): large subunit ribosomal protein L21 [K02888]
130015908: 60S ribosomal protein L21 [K02889]
130019783: 60S ribosomal protein L21-like [K02889]
130035975: 60S ribosomal protein L21-like [K02889]
130040452: 60S ribosomal protein L21-like [K02889]
130041162: 60S ribosomal protein L21-like [K02889]
130042581: 60S ribosomal protein L21 [K02889]
130043192: 60S ribosomal protein L21-like [K02889]
MRPL22 (130021534): large subunit ribosomal protein L22 [K02890]
RPL22L1 (130020101): large subunit ribosomal protein L22e [K02891]
RPL22 (130033334): large subunit ribosomal protein L22e [K02891]
MRPL23 (130039912): large subunit ribosomal protein L23 [K02892]
130021639: 60S ribosomal protein L23a-like [K02893]
RPL23A (130035824): large ribosomal subunit protein uL23 [K02893]
RPL23 (130036073): large subunit ribosomal protein L23e [K02894]
MRPL24 (130031858): large subunit ribosomal protein L24 [K02895]
130018411: large subunit ribosomal protein L24e [K02896]
RPL24 (130018524): large subunit ribosomal protein L24e [K02896]
RSL24D1 (130024807): large subunit ribosomal protein L24e [K02896]
130025377: 60S ribosomal protein L26-like 1 [K02898]
130026496: 60S ribosomal protein L26-like [K02898]
130031823: 60S ribosomal protein L26-like [K02898]
130043428: 60S ribosomal protein L26-like [K02898]
MRPL27 (130035681): large subunit ribosomal protein L27 [K02899]
RPL27 (130035672): large ribosomal subunit protein eL27 [K02901]
MRPL28 (130042910): large subunit ribosomal protein L28 [K02902]
130031009: large subunit ribosomal protein L28e [K02903]
RPL28 (130043496): large subunit ribosomal protein L28e [K02903]
MRPL3 (130037517): large subunit ribosomal protein L3 [K02906]
MRPL30 (130026063): large subunit ribosomal protein L30 [K02907]
RPL31 (130026120): large ribosomal subunit protein eL31 [K02910]
MRPL32 (130020505): large subunit ribosomal protein L32 [K02911]
130030235: large subunit ribosomal protein L32e [K02912]
RPL32 (130037670): large subunit ribosomal protein L32e [K02912]
MRPL33 (130031076): large subunit ribosomal protein L33 [K02913]
RPL34 (130023557): large subunit ribosomal protein L34e [K02915]
MRPL35 (130026717): large subunit ribosomal protein L35 [K02916]
130021972: LOW QUALITY PROTEIN: 60S ribosomal protein L35a-like [K02917]
130023513: 60S ribosomal protein L35-like [K02918]
130042764: 60S ribosomal protein L35 [K02918]
MRPL36 (130043022): large subunit ribosomal protein L36 [K02919]
RPL36 (130016558): large subunit ribosomal protein L36e [K02920]
RPL37A (130021080): large subunit ribosomal protein L37Ae [K02921]
130028097: large subunit ribosomal protein L37Ae [K02921]
130015977: large subunit ribosomal protein L37e [K02922]
RPL37 (130021410): large subunit ribosomal protein L37e [K02922]
RPL38 (130045428): large subunit ribosomal protein L38e [K02923]
130020388: 60S ribosomal protein L39-like [K02924]
130022326: 60S ribosomal protein L39-like [K02924]
130023229: 60S ribosomal protein L39-like [K02924]
130038230: 60S ribosomal protein L39-like [K02924]
RPL3L (130042954): large subunit ribosomal protein L3e [K02925]
RPL3 (130044768): large subunit ribosomal protein L3e [K02925]
130021091: 60S ribosomal protein L36a-like [K02929]
130027687: 60S ribosomal protein L36a-like [K02929]
130038357: 60S ribosomal protein L36a-like [K02929]
130042818: 60S ribosomal protein L36a-like [K02929]
RPL4 (130035485): large subunit ribosomal protein L4e [K02930]
RPL6 (130016418): large subunit ribosomal protein L6e [K02934]
MRPL12 (130024956): large subunit ribosomal protein L7/L12 [K02935]
RPL7A (130040780): large subunit ribosomal protein L7Ae [K02936]
130034945: 60S ribosomal protein L7-like [K02937]
RPL8 (130033418): large subunit ribosomal protein L8e [K02938]
MRPL9 (130027817): large subunit ribosomal protein L9 [K02939]
RPL9 (130033941): large subunit ribosomal protein L9e [K02940]
130041124: large subunit ribosomal protein L9e [K02940]
130033985: 60S acidic ribosomal protein P0-like [K02941]
RPLP1 (130042763): large subunit ribosomal protein LP1 [K02942]
RPS10 (130040506): small subunit ribosomal protein S10e [K02947]
MRPS11 (130023353): small subunit ribosomal protein S11 [K02948]
RPS11 (130044211): small subunit ribosomal protein S11e [K02949]
MRPS12 (130044129): small subunit ribosomal protein S12 [K02950]
RPS13 (130025148): small subunit ribosomal protein S13e [K02953]
RPS14 (130032925): small subunit ribosomal protein S14e [K02955]
MRPS15 (130031681): small subunit ribosomal protein S15 [K02956]
130044731: small subunit ribosomal protein S15Ae [K02957]
RPS15A (130045982): small subunit ribosomal protein S15Ae [K02957]
RPS15 (130022236): small subunit ribosomal protein S15e [K02958]
MRPS16 (130022714): small subunit ribosomal protein S16 [K02959]
RPS16 (130044023): small subunit ribosomal protein S16e [K02960]
MRPS17 (130044979): small subunit ribosomal protein S17 [K02961]
MRPS18C (130020750): small subunit ribosomal protein S18 [K02963]
MRPS18A (130034442): small subunit ribosomal protein S18 [K02963]
130023610: small subunit ribosomal protein S18e [K02964]
RPS18 (130040393): small subunit ribosomal protein S18e [K02964]
RPS19 (130044176): small subunit ribosomal protein S19e [K02966]
MRPS2 (130040814): small subunit ribosomal protein S2 [K02967]
RPS20 (130020283): small subunit ribosomal protein S20e [K02969]
MRPS21 (130021665): small subunit ribosomal protein S21 [K02970]
RPS21 (130017382): small subunit ribosomal protein S21e [K02971]
130021417: small subunit ribosomal protein S21e [K02971]
RPS23 (130021781): small subunit ribosomal protein S23e [K02973]
130020735: small subunit ribosomal protein S24e [K02974]
RPS24 (130022679): small subunit ribosomal protein S24e [K02974]
130022959: ubiquitin-40S ribosomal protein S27a-like [K02977]
RPS27A (130032486): ubiquitin-ribosomal protein eS31 fusion protein [K02977]
130020699: small subunit ribosomal protein S27e [K02978]
RPS27L (130026916): small subunit ribosomal protein S27e [K02978]
RPS27 (130031622): small subunit ribosomal protein S27e [K02978]
RPS29 (130041882): small subunit ribosomal protein S29e [K02980]
130021306: 40S ribosomal protein S2-like [K02981]
FAU (130039880): small subunit ribosomal protein S30e [K02983]
RPS3A (130028293): small ribosomal subunit protein eS1 [K02984]
RPS3 (130025040): small subunit ribosomal protein S3e [K02985]
MRPS5 (130031388): small subunit ribosomal protein S5 [K02988]
RPS5 (130043891): small subunit ribosomal protein S5e [K02989]
MRPS6 (130018537): small subunit ribosomal protein S6 [K02990]
RPS6 (130026398): small subunit ribosomal protein S6e [K02991]
MRPS7 (130045176): small subunit ribosomal protein S7 [K02992]
RPS7 (130033824): small subunit ribosomal protein S7e [K02993]
RPS8 (130039087): small subunit ribosomal protein S8e [K02995]
MRPS9 (130033041): small subunit ribosomal protein S9 [K02996]
RPS9 (130043490): small subunit ribosomal protein S9e [K02997]
130025965: 40S ribosomal protein SA-like [K02998]
RACK1 (130024745): guanine nucleotide-binding protein subunit beta-2-like 1 protein [K14753]
MRPL58 (130045180): (RefSeq) large ribosomal subunit protein mL62 [K15033; EC 3.1.1.29]
AURKAIP1 (130036581): aurora kinase A-interacting protein (small subunit ribosomal protein S38) [K16830]
MRPS22 (130030400): small subunit ribosomal protein S22 [K17401]
MRPS23 (130035530): small subunit ribosomal protein S23 [K17402]
MRPS24 (130022590): small subunit ribosomal protein S24 [K17403]
MRPS25 (130037706): small subunit ribosomal protein S25 [K17404]
MRPS26 (130030067): small subunit ribosomal protein S26 [K17405]
MRPS27 (130021789): small subunit ribosomal protein S27 [K17406]
MRPS28 (130019923): small subunit ribosomal protein S28 [K17407]
DAP3 (130032044): small subunit ribosomal protein S29 [K17408]
MRPS30 (130021364): small subunit ribosomal protein S30 [K17409]
MRPS31 (130034592): small subunit ribosomal protein S31 [K17410]
MRPS33 (130032477): small subunit ribosomal protein S33 [K17411]
130042379: small subunit ribosomal protein S33 [K17411]
MRPS34 (130042979): small subunit ribosomal protein S34 [K17412]
MRPS35 (130042451): small subunit ribosomal protein S35 [K17413]
KGD4 (130021841): small subunit ribosomal protein S36 [K17414]
130030652: small subunit ribosomal protein S36 [K17414]
MRPL37 (130031038): large subunit ribosomal protein L37 [K17418]
MRPL38 (130024787): large subunit ribosomal protein L38 [K17419]
MRPL39 (130018585): large subunit ribosomal protein L39 [K17420]
MRPL41 (130040822): large subunit ribosomal protein L41 [K17422]
MRPL42 (130026447): large subunit ribosomal protein L42 [K17423]
MRPL43 (130029486): large subunit ribosomal protein L43 [K17424]
MRPL44 (130030442): large subunit ribosomal protein L44 [K17425; EC 3.1.26.-]
MRPL46 (130023352): large subunit ribosomal protein L46 [K17427]
MRPL47 (130030762): large subunit ribosomal protein L47 [K17428]
MRPL48 (130025068): large subunit ribosomal protein L48 [K17429]
MRPL49 (130039879): large subunit ribosomal protein L49 [K17430]
MRPL50 (130026403): large subunit ribosomal protein L50 [K17431]
MRPL51 (130016185): large subunit ribosomal protein L51 [K17432]
MRPL52 (130042073): large subunit ribosomal protein L52 [K17433]
MRPL54 (130022450): large subunit ribosomal protein L54 [K17435]
MRPL55 (130021613): large subunit ribosomal protein L55 [K17436]
PTCD3 (130027413): pentatricopeptide repeat domain-containing protein 3 (small subunit ribosomal protein S39) [K17659]
